One subsystem of Path2Models BMID000000140317, a genome-scale metabolic model of Equus caballus: 4 reactions and 3 genes.
The model assigns no subsystems; reactions are grouped by the KEGG pathway of their KEGG reaction, so a group may be only a fragment of its pathway. Arrows are two-way because the pipeline did not curate directions.

1. S-Adenosyl-L-methionine:catechol O-methyltransferase, EC 2.1.1.6
   H(+) + S-adenosyl-L-homocysteine + 3-methoxytyramine <=> S-adenosyl-L-methionine + dopamine  (intracellular)
   Genes: COMT

2. 3,4-Dihydroxy-L-phenylalanine carboxy-lyase, EC 4.1.1.25, 4.1.1.28
   H(+) + L-dopa zwitterion <=> CO(2) + dopamine  (intracellular)
   Genes: DDC

3. 1,2-Benzenediol:oxygen oxidoreductase, EC 1.10.3.1, 1.14.18.1
   dioxygen + 2 L-tyrosine zwitterion <=> 2 L-dopa zwitterion  (intracellular)
   Genes: TYR

4. L-Tyrosine,L-dopa:oxygen oxidoreductase, EC 1.10.3.1, 1.14.18.1
   L-dopa zwitterion + dioxygen + L-tyrosine zwitterion <=> L-dopaquinone zwitterion + H2O + L-dopa zwitterion  (intracellular)
   Genes: TYR

Genes: COMT, DDC, TYR

Subsystem: Betalain biosynthesis